Cobalamin transport and metabolism - Syntrophothermus lipocalidus
KEGG pathway slp04980
Organism: Syntrophothermus lipocalidus (Prokaryotes > Bacteria > Clostridia > Syntrophothermus)
Genes are placed on KEGG's reference pathway by orthology. The organism may not use every step.
Class: Organismal Systems > Digestive system

Interactions and regulation (reference wiring, genes placed by orthology):
  Cobamide coenzyme binds Slip_0626 [MMAA]/Slip_0760 [MMAA].

Genes:
  Slip_0626: LAO/AO transport system ATPase [K07588; EC 3.6.5.-]
  Slip_0760: LAO/AO transport system ATPase [K07588; EC 3.6.5.-]
  Slip_0734: homocysteine S-methyltransferase [K00548; EC 2.1.1.13]
